# Solute transport > carrier-mediated transport > DMT superfamily > organic cation transporter (PUP)

Organism: Salvia bowleyana
Source: MapMan bin assignment (PLAZA 5.0)

Genes assigned to this bin (13):
SalBow1G2564 SalBow1G4040 SalBow2G1057 SalBow2G3041 SalBow5G2903 SalBow5G3634 SalBow5G4727 SalBow6G4820 SalBow6G5169 SalBow8G1507 SalBow8G3046 SalBow8G5052 SalBow8G5304

Identifier: 24.2.1.6
Parent bin: Solute transport > carrier-mediated transport > DMT superfamily
